Nitrogen metabolism in Rahnella aquatilis CIP 78 65 ATCC 33071
Subsystem of AGORA2 Rahnella aquatilis CIP 78 65 ATCC 33071, a genome-scale metabolic model of Rahnella aquatilis CIP 78 65 ATCC 33071, version 2.01. It holds 4 reactions and 6 genes.

1. Nitrogenase (NIT_n1p4), EC 1.19.6.1
   16 ATP + 8 Reduced ferredoxin + 16 H2O + 2 Nitrogen -> 16 ADP + 8 Oxidized ferredoxin + 2 Hydrogen + 12 H+ + 4 Ammonium + 16 phosphate  (cytosol)
   Genes: RAHAQ2_RS24575 or RAHAQ2_RS24570 or RAHAQ2_RS24580

2. nitric oxide dioxygenase (NODOx), EC 1.14.12.17
   NADH + 2 Nitric oxide + 2 O2 -> H+ + NAD+ + 2 Nitrate  (cytosol)
   Genes: RAHAQ2_RS05255 or RAHAQ2_RS20085

3. nitric oxide dioxygenase (NODOy), EC 1.14.12.17
   NADPH + 2 Nitric oxide + 2 O2 -> H+ + NADP+ + 2 Nitrate  (cytosol)
   Genes: RAHAQ2_RS05255 or RAHAQ2_RS20085

4. Ureidoglycolate hydrolase (UGLYCH), EC 3.5.3.19
   H2O + 2 H+ + (-)-Ureidoglycolate -> CO2 + glyoxylate + 2 Ammonium  (cytosol)
   Genes: RAHAQ2_RS01485